# mepivacaine pharmacodynamics pathway

Organism: Rattus rattus
Source: Rat Genome Database Pathway Ontology annotations
Evidence codes: ISO sequence orthology

The pathway of mepivacaine-target interaction and of the biochemical or physiological responses to drug. It acts mainly as a blocker of voltage-gated sodium channels. Genetic variations can cause differences in the response of the organism to the drug.

Genes annotated directly: ISO from SMPDB (25):
- Adra1a (adrenoceptor alpha 1A)
- Atp1a1 (ATPase Na+/K+ transporting subunit alpha 1)
- Atp1a3 (ATPase Na+/K+ transporting subunit alpha 3)
- Atp1b1 (ATPase Na+/K+ transporting subunit beta 1)
- Atp1b2 (ATPase Na+/K+ transporting subunit beta 2)
- Atp1b3 (ATPase Na+/K+ transporting subunit beta 3)
- Atp1b4 (ATPase Na+/K+ transporting family member beta 4)
- Cacna1a (calcium voltage-gated channel subunit alpha1 A)
- Cacna2d2 (calcium voltage-gated channel auxiliary subunit alpha2delta 2)
- Cacnb1 (calcium voltage-gated channel auxiliary subunit beta 1)
- Chrna4 (cholinergic receptor nicotinic alpha 4 subunit)
- Chrnb2 (cholinergic receptor nicotinic beta 2 subunit)
- Drd1 (dopamine receptor D1)
- Fxyd2 (FXYD domain containing ion transport regulator 2)
- Grin1 (glutamate ionotropic receptor NMDA type subunit 1)
- Grin2a (glutamate ionotropic receptor NMDA type subunit 2A)
- Grin3a (glutamate ionotropic receptor NMDA type subunit 3A)
- Htr1a (5-hydroxytryptamine receptor 1A)
- Kcnip2 (potassium voltage-gated channel interacting protein 2)
- Oprm1 (opioid receptor mu 1)
- Pcsk2 (proprotein convertase subtilisin/kexin type 2)
- Pomc (proopiomelanocortin)
- Scn10a (sodium voltage-gated channel alpha subunit 10)
- Scn1b (sodium voltage-gated channel beta subunit 1)
- Slc6a4 (solute carrier family 6 member 4)

Identifier: PW:0001947
Parent terms: is a mepivacaine drug pathway
